Organism: Pseudomonas laurylsulfativorans. Proteins placed by automatic annotation (unreviewed entries).

Member: 2-oxoglutarate/L-arginine monooxygenase/decarboxylase (succinate-forming) (EC 1.14.20.7); 2-oxoglutarate dioxygenase (ethylene-forming) (EC 1.13.12.19). Genes: B0D71_25355 (A0A2S3VIN9), B0D71_00560 (A0A2S3VTT1)
  L-arginine + 2-oxoglutarate + O2 = guanidine + L-glutamate 5-semialdehyde + succinate + CO2 [RHEA:31535]
  2-oxoglutarate + O2 + 2 H(+) = ethene + 3 CO2 + H2O [RHEA:31523]

Pathway: ethylene biosynthesis via 2-oxoglutarate (alkene biosynthesis) in Pseudomonas laurylsulfativorans.
